1907662.33 (emmamglass/ProbioticsAndWomensHealth): Pyrimidine metabolism
Organism: Raoultibacter timonensis
40 reactions and 41 genes.
The model file names no subsystems; reactions are grouped by the subsystem or pathway that their identifiers have in BiGG, VMH, KEGG or MetaCyc, so a group may be only a fragment of its pathway.
Gene identifiers with a prefix, such as roo:G5S37_30000, appear to be sequence matches in KEGG and can belong to other species.

1. Udpglucose Pyrophosphohydrolase (rxn29978_c), EC 3.6.1.45, 3.6.1.8, 3.6.1.9
   UDP-glucose + H2O -> Glucose-1-phosphate + 2 H+ + UMP  (cytosol)
   Genes: roo:G5S37_30000

2. Ump Kinase (rxn32095_c), EC 2.7.4.14, 2.7.4.22, 2.7.4.4
   ATP + H+ + UMP <-> UDP + ADP  (cytosol)
   Genes: eyy:EGYY_06700 or aeq:AEQU_0816 or ele:Elen_0106

3. Rxnqt-4150 (rxn31059_c), EC 3.1.3.5
   H2O + UMP -> Phosphate + Uridine  (cytosol)
   Genes: hea:HL652_15970 or ahk:NCTC10172_00495 or gpa:GPA_27650 or mhw:ACT01_04560 or hea:HL652_15975

4. Cytidine Deaminase (rxn33463_c), EC 3.5.4.5
   Cytidine + H2O + H+ <-> Uridine + NH3  (cytosol)
   Genes: dau:Daud_2046

5. CARBPSYN-RXN (rxn38060_c), EC 6.3.5.5
   H2CO3 + H2O + 2 ATP + L-Glutamine -> 2 ADP + Phosphate + L-Glutamate + 2 H+ + Carbamoylphosphate  (cytosol)
   Genes: haxi:HAALTHF_04080n or eyy:EGYY_14690 or gpa:GPA_33210 or nfn:NFRAN_0026

6. ASPCARBTRANS-RXN (rxn35448_c), EC 2.1.3.2
   L-Aspartate + Carbamoylphosphate -> Phosphate + H+ + N-Carbamoyl-L-aspartate  (cytosol)
   Genes: gpa:GPA_33020

7. Dihydroorotase (rxn35449_c), EC 3.5.2.3
   N-Carbamoyl-L-aspartate + H+ <-> S-Dihydroorotate + H2O  (cytosol)
   Genes: eyy:EGYY_14700

8. (S)-Dihydroorotate:Nad+ Oxidoreductase (rxn01361_c), EC 1.3.1.14, 1.3.3.2
   NAD + S-Dihydroorotate <-> Orotate + NADH + H+  (cytosol)
   Genes: ele:Elen_1663 or minf:MESINF_2827

9. OPRT (rxn38243_c), EC 2.4.2.10
   PPi + H+ + Orotidylic acid <-> PRPP + Orotate  (cytosol)
   Genes: acou:A5CBH24_14940 or gpa:GPA_18480

10. UMP diphosphorylase (rxn29942_c), EC 2.4.2.9
   Uracil + PRPP -> PPi + H+ + UMP  (cytosol)
   Genes: eyy:EGYY_21070 or ele:Elen_1675

11. 5'-Nucleotidase (Dcmp) (rxn29952_c), EC 3.1.3.-, 3.1.3.5
   dCMP + H2O -> Phosphate + Deoxycytidine  (cytosol)
   Genes: hea:HL652_15970 or ahk:NCTC10172_00495 or gpa:GPA_27650 or mhw:ACT01_04560 or hea:HL652_15975

12. Deoxycytidine aminohydrolase (rxn01800_c), EC 3.5.4.14, 3.5.4.5
   Deoxycytidine + H2O + H+ <-> NH3 + Deoxyuridine  (cytosol)
   Genes: dau:Daud_2046

13. deoxyuridine:orthophosphate 2-deoxy-D-ribosyltransferase (rxn01799_c), EC 2.4.2.1, 2.4.2.23, 2.4.2.3
   Deoxyuridine + Phosphate <-> Uracil + deoxyribose-1-phosphate  (cytosol)
   Genes: ele:Elen_1889

14. Uracil,Fmnh2:Oxygen Oxidoreductase (Uracil Hydroxylating, Ring-Opening) (rxn16776_c), EC 1.14.99.46
   O2 + Uracil + FMNH2 -> (2Z)-3-(carbamoylamino)prop-2-eneperoxoic acid + FMN  (cytosol)
   Genes: cti:pRALTA_0322

15. Cytidine-5'-Monophosphate Phosphohydrolase (rxn32982_c), EC 3.1.3.5, 3.1.3.91
   H2O + CMP -> Phosphate + Cytidine  (cytosol)
   Genes: hea:HL652_15970 or ahk:NCTC10172_00495 or gpa:GPA_27650 or mhw:ACT01_04560 or hea:HL652_15975

16. ODCase (rxn38244_c), EC 4.1.1.23
   Orotidylic acid + H+ -> CO2 + UMP  (cytosol)
   Genes: eyy:EGYY_14540

17. Cytidylate Kinase (rxn27766_c), EC 2.7.4.14, 2.7.4.25
   ATP + CMP + H+ <-> CDP + ADP  (cytosol)
   Genes: aeq:AEQU_0816 or ele:Elen_0106

18. 2'-Deoxycytidine diphosphate:oxidized-thioredoxin 2'-oxidoreductase (rxn30430_c), EC 1.17.4.1
   CDP + trdrd <-> H2O + dCDP + trdox  (cytosol)
   Genes: saf:SULAZ_0115 or mtp:Mthe_1314 or mkr:MKOR_38700

19. Cytidylate Kinase (rxn28376_c), EC 2.7.4.14, 2.7.4.25
   ATP + H+ + dCMP <-> dCDP + ADP  (cytosol)
   Genes: aeq:AEQU_0816 or ele:Elen_0106

20. Dcdp Phosphotransferase (rxn32308_c), EC 2.7.4.6
   ATP + dCDP <-> dCTP + ADP  (cytosol)
   Genes: cbac:JI75_01925

21. Thioredoxin Reductase (Nadph) (rxn32758_c), EC 1.6.4.5, 1.8.1.9
   NADPH + H+ + trdox <-> NADP + trdrd  (cytosol)
   Genes: rme:Rmet_4894 or gpa:GPA_02440 or myn:MyAD_13165

22. 2'-Deoxyuridine 5'-diphosphate:oxidized-thioredoxin (rxn30431_c), EC 1.17.4.1
   UDP + trdrd <-> H2O + dUDP + trdox  (cytosol)
   Genes: saf:SULAZ_0115 or mtp:Mthe_1314 or mkr:MKOR_38700

23. ATP:dUMP phosphotransferase (rxn30447_c), EC 2.7.4.4, 2.7.4.9
   ATP + H+ + dUMP <-> dUDP + ADP  (cytosol)
   Genes: plab:C6361_19205 or eyy:EGYY_10880

24. Dudp Phosphotransferase (rxn33340_c), EC 2.7.4.6
   ATP + dUDP <-> ADP + dUTP  (cytosol)
   Genes: cbac:JI75_01925

25. Dutp Pyrophosphatase (rxn32257_c), EC 3.6.1.19, 3.6.1.23
   dUTP + H2O -> dUMP + PPi + 2 H+  (cytosol)
   Genes: cbac:JI75_04150 or ddt:AAY81_04320

26. 5'-Nucleotidase (Dump) (rxn29956_c), EC 3.1.3.5
   H2O + dUMP -> Phosphate + Deoxyuridine  (cytosol)
   Genes: hea:HL652_15970 or ahk:NCTC10172_00495 or gpa:GPA_27650 or mhw:ACT01_04560 or hea:HL652_15975

27. 5,10-Methylenetetrahydrofolate,Nadph:Dump C-Methyltransferase (rxn04464_c), EC 2.1.1.148
   FADH2 + 5-10-Methylenetetrahydrofolate + dUMP <-> FAD + Tetrahydrofolate + dTMP  (cytosol)
   Genes: eyy:EGYY_10600 or dsl:Dacsa_1441

28. Thymidylate Kinase (rxn33672_c), EC 2.7.4.12, 2.7.4.13, 2.7.4.9
   dTMP + ATP + H+ <-> dTDP + ADP  (cytosol)
   Genes: plab:C6361_19205 or eyy:EGYY_10880

29. Dtdp Phosphotransferase (rxn32898_c), EC 2.7.4.6
   ATP + dTDP <-> ADP + TTP  (cytosol)
   Genes: cbac:JI75_01925

30. 5'-nucleotidase (dTMP) (rxn29955_c), EC 3.1.3.35, 3.1.3.5
   H2O + dTMP -> Thymidine + Phosphate  (cytosol)
   Genes: hea:HL652_15970 or ahk:NCTC10172_00495 or gpa:GPA_27650 or mhw:ACT01_04560 or hea:HL652_15975

31. Dcmp Aminohydrolase (rxn31917_c), EC 3.5.4.12
   H2O + H+ + dCMP <-> NH3 + dUMP  (cytosol)
   Genes: gpa:GPA_32660

32. ATP:CDP phosphotransferase (rxn32981_c), EC 2.7.4.6
   ATP + CDP <-> ADP + CTP  (cytosol)
   Genes: cbac:JI75_01925

33. Ctp Diphosphohydrolase (Diphosphate-Forming) (rxn00367_c), EC 3.6.1.-, 3.6.1.65, 3.6.1.8
   CTP + H2O -> CMP + PPi + 2 H+  (cytosol)
   Genes: roo:G5S37_30000

34. Beta-ureidopropionase (rxn33392_c), EC 3.5.1.6
   3-Ureidopropanoate + H2O + 2 H+ -> CO2 + NH3 + beta-Alanine  (cytosol)
   Genes: ele:Elen_3063

35. 3-Ureidoisobutyrate amidohydrolase (rxn15490_c), EC 3.5.1.6
   3-Ureidoisobutyrate + H2O + 2 H+ -> L-3-Amino-isobutyrate + CO2 + NH3  (cytosol)
   Genes: ele:Elen_3063

36. ATP:UDP phosphotransferase (rxn33550_c), EC 2.7.4.6
   ATP + UDP <-> ADP + UTP  (cytosol)
   Genes: cbac:JI75_01925

37. Uridine triphosphate pyrophosphohydrolase (rxn00463_c), EC 3.6.1.19, 3.6.1.8
   UTP + H2O -> UMP + PPi + 2 H+  (cytosol)
   Genes: roo:G5S37_30000

38. CTP synthase (rxn33242_c), EC 6.3.4.2
   H2O + ATP + L-Glutamine + UTP -> ADP + Phosphate + L-Glutamate + CTP + 2 H+  (cytosol)
   Genes: gpa:GPA_02130

39. Utp:Ammonia Ligase (Adp-Forming) (rxn32058_c), EC 6.3.4.2
   ATP + NH3 + UTP -> ADP + Phosphate + CTP + 2 H+  (cytosol)
   Genes: gpa:GPA_02130

40. Atp:2'-Deoxy-5-Hydroxymethylcytidine-5'-Diphosphate Phosphotransferase (rxn00107_c), EC 2.7.4.6
   2'-Deoxy-5-hydroxymethylcytidine-5'-diphosphate + ATP <-> 2'-Deoxy-5-hydroxymethylcytidine-5'-triphosphate + ADP  (cytosol)
   Genes: cbac:JI75_01925

Genes: roo:G5S37_30000, eyy:EGYY_14700, eyy:EGYY_21070, ele:Elen_1675, haxi:HAALTHF_04080n, eyy:EGYY_14690, gpa:GPA_33210, nfn:NFRAN_0026, eyy:EGYY_06700, aeq:AEQU_0816, ele:Elen_0106, ele:Elen_1889, dau:Daud_2046, cbac:JI75_04150, ddt:AAY81_04320, rme:Rmet_4894, gpa:GPA_02440, myn:MyAD_13165, ele:Elen_1663, minf:MESINF_2827, plab:C6361_19205, eyy:EGYY_10880, hea:HL652_15970, ahk:NCTC10172_00495, gpa:GPA_27650, mhw:ACT01_04560, hea:HL652_15975, eyy:EGYY_14540, acou:A5CBH24_14940, gpa:GPA_18480, eyy:EGYY_10600, dsl:Dacsa_1441, gpa:GPA_32660, cti:pRALTA_0322, saf:SULAZ_0115, mtp:Mthe_1314, mkr:MKOR_38700, ele:Elen_3063, cbac:JI75_01925, gpa:GPA_02130, gpa:GPA_33020